Lipoate biosynthesis in Oceanicola D3

Genome GCF_006351965.1 (Alphaproteobacteria); 2 of 3 orthologous groups present.

- LipA, Lipoate synthase (COG0320; EC 2.8.1.8): FHY55_RS10080 (WP_140014066.1, 317 aa)
  [[Fe-S] cluster scaffold protein carrying a second [4Fe-4S](2+) cluster] + N(6)-octanoyl-L-lysyl-[protein] + 2 oxidized [2Fe-2S]-[ferredoxin] + 2 S-adenosyl-L-methionine + 4 H(+) = [[Fe-S] cluster scaffold protein] + N(6)-[(R)-dihydrolipoyl]-L-lysyl-[protein] + 4 Fe(3+) + 2 hydrogen sulfide + 2 5'-deoxyadenosine + 2 L-methionine + 2 reduced [2Fe-2S]-[ferredoxin]
- LipB, Lipoate-protein ligase B (COG0321; EC 2.3.1.181): FHY55_RS07810 (WP_140013651.1, 216 aa)
  octanoyl-[ACP] + L-lysyl-[protein] = N(6)-octanoyl-L-lysyl-[protein] + holo-[ACP] + H(+)
Not found in this genome: LplA (COG0095)
